A KEGG organism pathway
Organism: Oceanobacillus iheyensis (Prokaryotes > Bacteria > Bacilli > Oceanobacillus)
Projected from a reference pathway through KEGG orthologs, so not all of it need apply to this organism.

Reaction sequence 1:
Step 1: Pyruvate + Thiamin diphosphate => 2-(alpha-Hydroxyethyl)thiamine diphosphate. Pyruvate + Thiamin diphosphate <=> 2-(alpha-Hydroxyethyl)thiamine diphosphate + CO2 (R00014, EC 1.2.4.1). Catalysed by pyruvate dehydrogenase E1 component subunit alpha: pdhA (OB1412); pyruvate dehydrogenase E1 component subunit beta: pdhB (OB1413).
Step 2: 2-(alpha-Hydroxyethyl)thiamine diphosphate + Enzyme N6-(lipoyl)lysine <=> [Dihydrolipoyllysine-residue acetyltransferase] S-acetyldihydrolipoyllysine + Thiamin diphosphate (R03270, EC 1.2.4.1). Catalysed by pyruvate dehydrogenase E1 component subunit alpha: pdhA; pyruvate dehydrogenase E1 component subunit beta: pdhB.
Step 3: [Dihydrolipoyllysine-residue acetyltransferase] S-acetyldihydrolipoyllysine <=> Acetyl-CoA + Enzyme N6-(dihydrolipoyl)lysine. Acetyl-CoA + Enzyme N6-(dihydrolipoyl)lysine <=> CoA + [Dihydrolipoyllysine-residue acetyltransferase] S-acetyldihydrolipoyllysine (R02569, EC 2.3.1.12). Catalysed by pyruvate dehydrogenase E2 component (dihydrolipoyllysine-residue acetyltransferase): pdhC (OB1414).
  Alternative to steps 1-3: Pyruvate => Acetyl-CoA. Pyruvate + CoA + NAD+ <=> Acetyl-CoA + CO2 + NADH + H+ (R00209, EC 1.2.1.104). Catalysed by pyruvate dehydrogenase E1 component subunit alpha: pdhA; pyruvate dehydrogenase E1 component subunit beta: pdhB; dihydrolipoyl dehydrogenase: pdhD (OB1415), OB1867; pyruvate dehydrogenase E2 component (dihydrolipoyllysine-residue acetyltransferase): pdhC.
Step 4: Enzyme N6-(dihydrolipoyl)lysine <=> Enzyme N6-(lipoyl)lysine. Enzyme N6-(dihydrolipoyl)lysine + NAD+ <=> Enzyme N6-(lipoyl)lysine + NADH + H+ (R07618, EC 1.8.1.4). Catalysed by dihydrolipoyl dehydrogenase: pdhD, OB1867.

Reaction sequence 2:
Step 1: Acetyl-CoA <=> Acetyl phosphate. Acetyl-CoA + Orthophosphate <=> CoA + Acetyl phosphate (R00230, EC 2.3.1.8). Catalysed by phosphate acetyltransferase: OB3022.
Step 2: Acetyl phosphate <=> Acetate. ATP + Acetate <=> ADP + Acetyl phosphate (R00315, EC 2.7.2.1). Catalysed by acetate kinase: ackA (OB2191).

Further reactions:
  Oxaloacetate <=> (S)-Malate. (S)-Malate + NAD+ <=> Oxaloacetate + NADH + H+ (R00342, EC 1.1.1.37). Catalysed by malate dehydrogenase: citH (OB2166).
  Phosphoenolpyruvate => Pyruvate. ATP + Pyruvate <=> ADP + Phosphoenolpyruvate (R00200, EC 2.7.1.40). Catalysed by pyruvate kinase: pykA (OB2171).
  Pyruvate => Acetyl phosphate. Pyruvate + Orthophosphate + Oxygen <=> Acetyl phosphate + Hydrogen peroxide + CO2 (R00207, EC 1.2.3.3). Catalysed by pyruvate oxidase: OB3409.
  Acetyl phosphate => Acetate. Acetyl phosphate + H2O <=> Acetate + Orthophosphate (R00317, EC 3.6.1.7). Catalysed by acylphosphatase: OB3253.
  Acetate <=> Acetyl adenylate. ATP + Acetate <=> Diphosphate + Acetyl adenylate (R00316, EC 6.2.1.1). Catalysed by acetyl-CoA synthetase: OB0022, OB2643.
  Acetyl adenylate <=> Acetyl-CoA. Acetyl adenylate + CoA <=> AMP + Acetyl-CoA (R00236, EC 6.2.1.1). Catalysed by acetyl-CoA synthetase: OB0022, OB2643.
  Acetyl-CoA => Acetoacetyl-CoA. 2 Acetyl-CoA <=> CoA + Acetoacetyl-CoA (R00238, EC 2.3.1.9). Catalysed by acetyl-CoA C-acetyltransferase: OB0676, OB0689, OB2632, OB3013.
  Acetyl-CoA => (S)-Malate. (S)-Malate + CoA <=> Acetyl-CoA + H2O + Glyoxylate (R00472, EC 2.3.3.9). Catalysed by malate synthase: OB2405.
  (S)-Malate <=> Pyruvate. (S)-Malate + NAD+ <=> Pyruvate + CO2 + NADH + H+ (R00214, EC 1.1.1.38). Catalysed by malate dehydrogenase (oxaloacetate-decarboxylating): OB2176, OB3218.
  Pyruvate => Oxaloacetate. ATP + Pyruvate + HCO3- <=> ADP + Orthophosphate + Oxaloacetate (R00344, EC 6.4.1.1). Catalysed by pyruvate carboxylase: pycA (OB1430).
  Acetate <=> Acetyl-CoA. Succinyl-CoA + Acetate <=> Acetyl-CoA + Succinate (R10343, EC 2.8.3.18). Catalysed by succinyl-CoA:acetate CoA-transferase: OB3115.
  Acetyl-CoA => Malonyl-CoA. ATP + Acetyl-CoA + HCO3- <=> ADP + Orthophosphate + Malonyl-CoA (R00742, EC 6.4.1.2). Catalysed by acetyl-CoA carboxylase, biotin carboxylase subunit: OB1696, accC (OB1885); acetyl-CoA carboxylase carboxyl transferase subunit alpha: accA (OB2173); acetyl-CoA carboxylase carboxyl transferase subunit beta: OB2174; acetyl-CoA carboxylase biotin carboxyl carrier protein: OB1697, accB (OB1886).
  Acetyl-CoA => alpha-Isopropylmalate. alpha-Isopropylmalate + CoA <=> Acetyl-CoA + 3-Methyl-2-oxobutanoic acid + H2O (R01213, EC 2.3.3.13). Catalysed by 2-isopropylmalate synthase: leuA (OB2620).
  (R)-Lactate => Pyruvate. (R)-Lactate + 2 Ferricytochrome c <=> Pyruvate + 2 Ferrocytochrome c + 2 H+ (R00197, EC 1.1.2.4). Catalysed by D-lactate dehydrogenase (cytochrome): OB1259, OB1357.
  Oxaloacetate <=> Phosphoenolpyruvate. ATP + Oxaloacetate <=> ADP + Phosphoenolpyruvate + CO2 (R00341, EC 4.1.1.49). Catalysed by phosphoenolpyruvate carboxykinase (ATP): pckA (OB2315).
  Phosphoenolpyruvate => Pyruvate. Nucleoside triphosphate + Pyruvate <=> NDP + Phosphoenolpyruvate (R02320, EC 2.7.1.40). Catalysed by pyruvate kinase: pykA.
  (S)-Malate <=> Fumarate. (S)-Malate <=> Fumarate + H2O (R01082, EC 4.2.1.2). Catalysed by fumarate hydratase, class II: OB1132.
  (S)-Malate <=> Oxaloacetate. (S)-Malate + FAD <=> Oxaloacetate + FADH2 (R01257, EC 1.1.5.4). Catalysed by malate dehydrogenase (quinone): OB0946.
  (S)-Lactate <=> Pyruvate. (S)-Lactate + NAD+ <=> Pyruvate + NADH + H+ (R00703, EC 1.1.1.27). Catalysed by L-lactate dehydrogenase: OB3279.
  Ethanol <=> Acetaldehyde. Ethanol + NADP+ <=> Acetaldehyde + NADPH + H+ (R00746, EC 1.1.1.2). Catalysed by alcohol dehydrogenase (NADP+): OB0786.
  Acetaldehyde <=> Acetate. Acetaldehyde + NAD+ + H2O <=> Acetate + NADH + H+ (R00710, EC 1.2.1.3). Catalysed by aldehyde dehydrogenase (NAD+): OB0222, OB0484, OB1857.
  Acetaldehyde <=> Acetate. Acetaldehyde + NADP+ + H2O <=> Acetate + NADPH + H+ (R00711, EC 1.2.1.-). Catalysed by aldehyde dehydrogenase: OB2534.
  (R)-S-Lactoylglutathione => (R)-Lactate. (R)-S-Lactoylglutathione + H2O <=> Glutathione + (R)-Lactate (R01736, EC 3.1.2.6). Catalysed by hydroxyacylglutathione hydrolase: OB1916.
  Methylglyoxal => Pyruvate. Methylglyoxal + NAD+ + H2O <=> Pyruvate + NADH + H+ (R00203, EC 1.2.1.22). Catalysed by lactaldehyde dehydrogenase / glycolaldehyde dehydrogenase: OB0492.
  Methylglyoxal <=> (S)-Lactaldehyde. (S)-Lactaldehyde + NADP+ <=> Methylglyoxal + NADPH + H+ (R02260, EC 1.1.1.283). Catalysed by methylglyoxal/glyoxal reductase: OB2664.
  (S)-Lactaldehyde => (S)-Lactate. (S)-Lactaldehyde + NAD+ + H2O <=> (S)-Lactate + NADH + H+ (R01446, EC 1.2.1.22). Catalysed by lactaldehyde dehydrogenase / glycolaldehyde dehydrogenase: OB0492.

Other genes on the map:
  OB2848: 2-ketogluconate reductase [K00090; EC 1.1.1.79, 1.1.1.81, 1.1.1.215]

Compounds on the reference map, across all species:
Pyruvate; Acetyl-CoA; Acetate; Oxaloacetate; Succinate; Formate; Thiamin diphosphate; Phosphoenolpyruvate; Malonyl-CoA; Acetaldehyde; Fumarate; (S)-Malate; (S)-Lactate; Acetyl phosphate; (R)-Lactate; Acetoacetyl-CoA; (S)-Lactaldehyde; Ethanol; Methylglyoxal; (R)-Lactaldehyde; (R)-2-Hydroxybutane-1,2,4-tricarboxylate; (R)-2-Ethylmalate; alpha-Isopropylmalate; Acetylenedicarboxylate; (R)-S-Lactoylglutathione; 2-Hydroxyethylenedicarboxylate; 2-(alpha-Hydroxyethyl)thiamine diphosphate; Acetyl adenylate; 2-Propylmalate; Enzyme N6-(lipoyl)lysine; Enzyme N6-(dihydrolipoyl)lysine; [Dihydrolipoyllysine-residue acetyltransferase] S-acetyldihydrolipoyllysine

This pathway is Pyruvate metabolism - Oceanobacillus iheyensis.
KEGG pathway oih00620
Class: Metabolism > Carbohydrate metabolism

Modules complete in this genome:
  Phosphate acetyltransferase-acetate kinase pathway, acetyl-CoA => acetate (M00579)
  Pyruvate oxidation, pyruvate => acetyl-CoA (M00307)

Related pathways:
  Glycolysis / Gluconeogenesis; Citrate cycle (TCA cycle); Fatty acid biosynthesis; Alanine, aspartate and glutamate metabolism; Glycine, serine and threonine metabolism; Valine, leucine and isoleucine biosynthesis; Lysine biosynthesis; Glyoxylate and dicarboxylate metabolism; Propanoate metabolism; Butanoate metabolism; Nicotinate and nicotinamide metabolism
